Trehalose biosynthesis in Acidianus hospitalis W1

Class: Glycan biosynthesis. Proteins placed by automatic annotation (unreviewed entries).

Other members. Genes: Ahos_1029 (F4B9C2)
